L-valine biosynthesis in Paracoccus zhejiangensis

Class: Amino-acid biosynthesis. Proteins placed by automatic annotation (unreviewed entries).

Sub-pathway: L-valine from pyruvate
Step 1 of 4: acetolactate synthase (EC 2.2.1.6). Genes: CX676_06770 (A0A2H5EX70), CX676_06775 (A0A2H5EX75)
  2 pyruvate + H(+) = (2S)-2-acetolactate + CO2 [RHEA:25249]
Step 2 of 4: ketol-acid reductoisomerase (NADP(+)) (EC 1.1.1.86); ketol-acid reductoisomerase [NAD(P)(+)] (EC 1.1.1.383). Genes: ilvC (CX676_06720, A0A2H5EX61)
  (2R)-2,3-dihydroxy-3-methylbutanoate + NADP(+) = (2S)-2-acetolactate + NADPH + H(+) [RHEA:22068]
  (2R,3R)-2,3-dihydroxy-3-methylpentanoate + NADP(+) = (S)-2-ethyl-2-hydroxy-3-oxobutanoate + NADPH + H(+) [RHEA:13493]
Step 3 of 4: dihydroxy-acid dehydratase (EC 4.2.1.9). Genes: ilvD (CX676_00585, A0A2H5EU80)
  (2R)-2,3-dihydroxy-3-methylbutanoate = 3-methyl-2-oxobutanoate + H2O [RHEA:24809]
  (2R,3R)-2,3-dihydroxy-3-methylpentanoate = (S)-3-methyl-2-oxopentanoate + H2O [RHEA:27694]
Step 3 of 4: dihydroxy-acid dehydratase (EC 4.2.1.9). Genes: ilvD (CX676_12450, A0A2H5F014)
  (2R,3R)-2,3-dihydroxy-3-methylpentanoate = (S)-3-methyl-2-oxopentanoate + H2O [RHEA:27694]
  (2R)-2,3-dihydroxy-3-methylbutanoate = 3-methyl-2-oxobutanoate + H2O [RHEA:24809]
Step 4 of 4: branched-chain-amino-acid transaminase (EC 2.6.1.42). Genes: ilvE (CX676_12255, A0A2H5EZX8)
  L-isoleucine + 2-oxoglutarate = (S)-3-methyl-2-oxopentanoate + L-glutamate [RHEA:24801]
  L-valine + 2-oxoglutarate = 3-methyl-2-oxobutanoate + L-glutamate [RHEA:24813]
  L-leucine + 2-oxoglutarate = 4-methyl-2-oxopentanoate + L-glutamate [RHEA:18321]
